Tyrosine metabolism - Arthrobacter woluwensis
KEGG pathway aww00350
Organism: Arthrobacter woluwensis (Prokaryotes > Bacteria > Actinomycetota > Arthrobacter)
The steps and any description are KEGG's general ones. This genome's genes are matched to them by orthology.
Only part of this genome's gene assignments is listed here.
Class: Metabolism > Amino acid metabolism

## Reactions
* L-Tyrosine <=> 3-(4-Hydroxyphenyl)pyruvate. L-Tyrosine + 2-Oxoglutarate <=> 3-(4-Hydroxyphenyl)pyruvate + L-Glutamate (R00734, EC 2.6.1.9). Catalysed by histidinol-phosphate aminotransferase: G8758_02805.
* 4-Fumarylacetoacetate => Acetoacetate + Fumarate. Acetoacetate + Fumarate <=> 4-Fumarylacetoacetate + H2O (R01364, EC 3.7.1.2). Catalysed by fumarylacetoacetase: fahA (G8758_11680).
* 2-Hydroxy-5-carboxymethylmuconate semialdehyde <=> 5-Carboxymethyl-2-hydroxymuconate. 2-Hydroxy-5-carboxymethylmuconate semialdehyde + NAD+ + H2O <=> 5-Carboxymethyl-2-hydroxymuconate + NADH + H+ (R04418, EC 1.2.1.60). Catalysed by 5-carboxymethyl-2-hydroxymuconic-semialdehyde dehydrogenase: hpaE (G8758_09275).
* Tyramine => 4-Hydroxyphenylacetaldehyde. Tyramine + H2O + Oxygen <=> 4-Hydroxyphenylacetaldehyde + Ammonia + Hydrogen peroxide (R02382, EC 1.4.3.21). Catalysed by primary-amine oxidase: G8758_06080, G8758_15580.
* 2-Hydroxyhepta-2,4-dienedioate => 2,4-Dihydroxyhept-2-enedioate. 2-Hydroxyhepta-2,4-dienedioate + H2O <=> 2,4-Dihydroxyhept-2-enedioate (R06897, EC 4.2.1.-). Catalysed by 2-oxo-hept-3-ene-1,7-dioate hydratase: hpaH (G8758_09285).
* 2-Oxohept-3-enedioate => 2,4-Dihydroxyhept-2-enedioate. 2-Oxohept-3-enedioate + H2O <=> 2,4-Dihydroxyhept-2-enedioate (R04132, EC 4.2.1.-). Catalysed by 2-oxo-hept-3-ene-1,7-dioate hydratase: hpaH.
* Dopamine => 3,4-Dihydroxyphenylacetaldehyde. Dopamine + H2O + Oxygen <=> 3,4-Dihydroxyphenylacetaldehyde + Ammonia + Hydrogen peroxide (R04300, EC 1.4.3.21). Catalysed by primary-amine oxidase: G8758_06080, G8758_15580.
* 3,4-Dihydroxyphenylethyleneglycol <=> 3,4-Dihydroxymandelaldehyde. 3,4-Dihydroxyphenylethyleneglycol + NAD+ <=> 3,4-Dihydroxymandelaldehyde + NADH + H+ (R04880, EC 1.1.1.1). Catalysed by S-(hydroxymethyl)glutathione dehydrogenase / alcohol dehydrogenase: G8758_13305.
